One subsystem of phaeogem Undaria pinnatifida, a genome-scale metabolic model of Undaria pinnatifida: 4 reactions and 2 genes.

1. RXN-16291
   N-3-fumaramoyl-L-2,3-diaminopropanoate + L-valine + ATP => dapdiamide A + ADP + phosphate + H+  (cytosol)
   Genes: (UNPIN0074CG0190) or (UNPIN0805CG0060)

2. RXN-16292
   N-3-fumaramoyl-L-2,3-diaminopropanoate + L-isoleucine + ATP => dapdiamide B + ADP + phosphate + H+  (cytosol)
   Genes: (UNPIN0074CG0190) or (UNPIN0805CG0060)

3. RXN-16293
   N-3-fumaramoyl-L-2,3-diaminopropanoate + L-leucine + ATP => dapdiamide C + ADP + phosphate + H+  (cytosol)
   Genes: (UNPIN0074CG0190) or (UNPIN0805CG0060)

4. RXN-16991
   N-3-(R,R)-epoxysuccinamoyl-(S)-2,3-diaminopropanoate + L-valine + ATP => N-(R,R)-3-epoxysuccinamoyl-(S)-2,3-diaminopropanoyl-L-valine + ADP + phosphate + H+  (cytosol)
   Genes: (UNPIN0074CG0190) or (UNPIN0805CG0060)

Genes: UNPIN0074CG0190, UNPIN0805CG0060

Subsystem: dapdiamides biosynthesis